Glutathione metabolism in Paracoccus tibetensis

Class: Sulfur metabolism. Proteins placed by automatic annotation (unreviewed entries).

Member: glutathione gamma-glutamate hydrolase (EC 3.4.19.13); gamma-glutamyltransferase (EC 2.3.2.2). Genes: SAMN05660710_00713 (A0A1G5D8T5)
  an S-substituted glutathione + H2O = an S-substituted L-cysteinylglycine + L-glutamate [RHEA:59468]
  glutathione + H2O = L-cysteinylglycine + L-glutamate [RHEA:28807]
  an N-terminal (5-L-glutamyl)-[peptide] + an alpha-amino acid = 5-L-glutamyl amino acid + an N-terminal L-alpha-aminoacyl-[peptide] [RHEA:23904]
